# Pyruvate metabolism - Mesoflavibacter sp. HG96
KEGG pathway mesq00620
Organism: Mesoflavibacter sp. HG96 (Prokaryotes > Bacteria > Bacteroidota > Mesoflavibacter)
Projected from a reference pathway through KEGG orthologs, so not all of it need apply to this organism.
Only part of this genome's gene assignments is listed here.
Class: Metabolism > Carbohydrate metabolism

[Pyruvate oxidation, pyruvate => acetyl-CoA (module M00307, complete in this genome)]
1) Pyruvate + Thiamin diphosphate => 2-(alpha-Hydroxyethyl)thiamine diphosphate. Pyruvate + Thiamin diphosphate <=> 2-(alpha-Hydroxyethyl)thiamine diphosphate + CO2 (R00014, EC 1.2.4.1). Catalysed by pyruvate dehydrogenase E1 component subunit alpha: C7H62_0380; pyruvate dehydrogenase E1 component subunit beta: C7H62_1512.
2) 2-(alpha-Hydroxyethyl)thiamine diphosphate + Enzyme N6-(lipoyl)lysine <=> [Dihydrolipoyllysine-residue acetyltransferase] S-acetyldihydrolipoyllysine + Thiamin diphosphate (R03270, EC 1.2.4.1). Catalysed by pyruvate dehydrogenase E1 component subunit alpha: C7H62_0380; pyruvate dehydrogenase E1 component subunit beta: C7H62_1512.
3) [Dihydrolipoyllysine-residue acetyltransferase] S-acetyldihydrolipoyllysine <=> Acetyl-CoA + Enzyme N6-(dihydrolipoyl)lysine. Acetyl-CoA + Enzyme N6-(dihydrolipoyl)lysine <=> CoA + [Dihydrolipoyllysine-residue acetyltransferase] S-acetyldihydrolipoyllysine (R02569, EC 2.3.1.12). Catalysed by pyruvate dehydrogenase E2 component (dihydrolipoyllysine-residue acetyltransferase): C7H62_0379.
  Alternative to steps 1-3: Pyruvate => Acetyl-CoA. Pyruvate + CoA + NAD+ <=> Acetyl-CoA + CO2 + NADH + H+ (R00209, EC 1.2.1.104). Catalysed by pyruvate dehydrogenase E1 component subunit alpha: C7H62_0380; pyruvate dehydrogenase E1 component subunit beta: C7H62_1512; dihydrolipoyl dehydrogenase: C7H62_2287, C7H62_2647; pyruvate dehydrogenase E2 component (dihydrolipoyllysine-residue acetyltransferase): C7H62_0379.
4) Enzyme N6-(dihydrolipoyl)lysine <=> Enzyme N6-(lipoyl)lysine. Enzyme N6-(dihydrolipoyl)lysine + NAD+ <=> Enzyme N6-(lipoyl)lysine + NADH + H+ (R07618, EC 1.8.1.4). Catalysed by dihydrolipoyl dehydrogenase: C7H62_2287, C7H62_2647.

[CAM (Crassulacean acid metabolism), dark (module M00168, complete in this genome)]
1) Phosphoenolpyruvate + CO2 => Oxaloacetate. Orthophosphate + Oxaloacetate <=> H2O + Phosphoenolpyruvate + CO2 (R00345, EC 4.1.1.31). Catalysed by phosphoenolpyruvate carboxylase: C7H62_0631.
2) Oxaloacetate <=> (S)-Malate. (S)-Malate + NAD+ <=> Oxaloacetate + NADH + H+ (R00342, EC 1.1.1.37). Catalysed by malate dehydrogenase: C7H62_1731.

[Further reactions]
  (S)-Malate <=> Pyruvate + CO2. (S)-Malate + NADP+ <=> Pyruvate + CO2 + NADPH + H+ (R00216, EC 1.1.1.40). Catalysed by malate dehydrogenase (oxaloacetate-decarboxylating)(NADP+): C7H62_1439.
  Pyruvate <=> Phosphoenolpyruvate. ATP + Pyruvate + H2O <=> AMP + Phosphoenolpyruvate + Orthophosphate (R00199, EC 2.7.9.2). Catalysed by pyruvate, water dikinase: C7H62_2449.
  Phosphoenolpyruvate => Pyruvate. ATP + Pyruvate <=> ADP + Phosphoenolpyruvate (R00200, EC 2.7.1.40). Catalysed by pyruvate kinase: C7H62_1186.
  Acetate <=> Acetyl adenylate. ATP + Acetate <=> Diphosphate + Acetyl adenylate (R00316, EC 6.2.1.1). Catalysed by acetyl-CoA synthetase: C7H62_2227.
  Acetyl adenylate <=> Acetyl-CoA. Acetyl adenylate + CoA <=> AMP + Acetyl-CoA (R00236, EC 6.2.1.1). Catalysed by acetyl-CoA synthetase: C7H62_2227.
  Acetyl-CoA => Acetoacetyl-CoA. 2 Acetyl-CoA <=> CoA + Acetoacetyl-CoA (R00238, EC 2.3.1.9). Catalysed by acetyl-CoA C-acetyltransferase: C7H62_2362.
  Acetyl-CoA => (S)-Malate. (S)-Malate + CoA <=> Acetyl-CoA + H2O + Glyoxylate (R00472, EC 2.3.3.9). Catalysed by malate synthase: C7H62_2575.
  Pyruvate => Oxaloacetate. ATP + Pyruvate + HCO3- <=> ADP + Orthophosphate + Oxaloacetate (R00344, EC 6.4.1.1). Catalysed by pyruvate carboxylase subunit A: C7H62_2252.
  Acetyl-CoA => Malonyl-CoA. ATP + Acetyl-CoA + HCO3- <=> ADP + Orthophosphate + Malonyl-CoA (R00742, EC 6.4.1.2). Catalysed by acetyl-CoA carboxylase, biotin carboxylase subunit: C7H62_1137; acetyl-CoA carboxylase carboxyl transferase subunit alpha: C7H62_2020; acetyl-CoA carboxylase carboxyl transferase subunit beta: C7H62_0647; acetyl-CoA carboxylase biotin carboxyl carrier protein: C7H62_1136.
  Acetyl-CoA => alpha-Isopropylmalate. alpha-Isopropylmalate + CoA <=> Acetyl-CoA + 3-Methyl-2-oxobutanoic acid + H2O (R01213, EC 2.3.3.13). Catalysed by 2-isopropylmalate synthase: C7H62_0598.
  Oxaloacetate <=> Phosphoenolpyruvate. ATP + Oxaloacetate <=> ADP + Phosphoenolpyruvate + CO2 (R00341, EC 4.1.1.49). Catalysed by phosphoenolpyruvate carboxykinase (ATP): C7H62_0814.
  Phosphoenolpyruvate => Pyruvate. Nucleoside triphosphate + Pyruvate <=> NDP + Phosphoenolpyruvate (R02320, EC 2.7.1.40). Catalysed by pyruvate kinase: C7H62_1186.
  (S)-Malate <=> Fumarate. (S)-Malate <=> Fumarate + H2O (R01082, EC 4.2.1.2). Catalysed by fumarate hydratase, class II: C7H62_2567.
  (S)-Malate <=> Oxaloacetate. (S)-Malate + FAD <=> Oxaloacetate + FADH2 (R01257, EC 1.1.5.4). Catalysed by malate dehydrogenase (quinone): C7H62_2685.
  Ethanol <=> Acetaldehyde. Ethanol + NADP+ <=> Acetaldehyde + NADPH + H+ (R00746, EC 1.1.1.2). Catalysed by alcohol/geraniol dehydrogenase (NADP+): C7H62_2232.
  Acetaldehyde <=> Acetate. Acetaldehyde + NAD+ + H2O <=> Acetate + NADH + H+ (R00710, EC 1.2.1.3). Catalysed by aldehyde dehydrogenase (NAD+): C7H62_2624.
  Acetaldehyde <=> Acetate. Acetaldehyde + NADP+ + H2O <=> Acetate + NADPH + H+ (R00711, EC 1.2.1.-). Catalysed by aldehyde dehydrogenase: C7H62_2216.
  (R)-S-Lactoylglutathione => (R)-Lactate. (R)-S-Lactoylglutathione + H2O <=> Glutathione + (R)-Lactate (R01736, EC 3.1.2.6). Catalysed by hydroxyacylglutathione hydrolase: C7H62_2184.

[Modules complete in this genome]
  CAM (Crassulacean acid metabolism), dark (M00168)
  Pyruvate oxidation, pyruvate => acetyl-CoA (M00307)
